EMBL GEMs Thiothrix flexilis DSM 14609: Alanine and Aspartate Metabolism
Organism: Thiothrix flexilis DSM 14609
11 reactions and 15 genes.
The model file names no subsystems; reactions are grouped by the subsystem or pathway that their identifiers have in BiGG, VMH, KEGG or MetaCyc, so a group may be only a fragment of its pathway.

1. Alanine racemase, EC 5.1.1.1
   L-Alanine ⇌ D-Alanine  (cytosol)
   Genes: WP_020558904.1

2. D-Amino acid dehydrogenase, EC 1.4.99.1
   D-Alanine + FAD + H2O → FADH2 + Ammonium + Pyruvate  (cytosol)
   Genes: WP_020560552.1

3. L-alanine transaminase, EC 2.6.1.2
   2-Oxoglutarate + L-Alanine ⇌ L-Glutamate + Pyruvate  (cytosol)
   Genes: WP_020560209.1 or WP_020560255.1 or WP_020560262.1

4. Aspartate transaminase, EC 2.6.1.1
   2-Oxoglutarate + L-Aspartate ⇌ L-Glutamate + Oxaloacetate  (cytosol)
   Genes: WP_020558804.1 or WP_020560209.1 or WP_026220922.1

5. E L-alanine-alpha-keto acid aminotransferase, EC 2.6.1.12
   L-Alanine + Oxaloacetate ⇌ L-Aspartate + Pyruvate  (cytosol)
   Genes: WP_020561231.1

6. Asparagine synthase (glutamine-hydrolysing), EC 6.3.5.4
   L-Aspartate + ATP + L-Glutamine + H2O → AMP + L-Asparagine + L-Glutamate + H+ + Diphosphate  (cytosol)
   Genes: WP_020558613.1 or WP_020559755.1 or WP_020560585.1

7. L-asparaginase, EC 3.5.1.38
   L-Asparagine + H2O → L-Aspartate + Ammonium  (cytosol)
   Genes: WP_020559696.1

8. L-aspartate oxidase, EC 1.4.3.2
   L-Aspartate + H2O + O2 → Hydrogen peroxide + Ammonium + Oxaloacetate  (cytosol)
   Genes: WP_020559244.1

9. L-aspartase, EC 4.3.1.1
   L-Aspartate → Fumarate + Ammonium  (cytosol)
   Genes: WP_083915718.1

10. Aspartate semialdehyde dehydrogenase  irreversible, EC 1.2.1.11
   4-Phospho-L-aspartate + H+ + NADPH → L-Aspartate 4-semialdehyde + NADP+ + Phosphate  (cytosol)
   Genes: WP_020560779.1

11. L-asparaginase, EC 3.5.1.38
   L-Asparagine + H2O → L-Aspartate + Ammonium  (periplasm)
   Genes: WP_020559696.1